# RNA processing > RNA surveillance > mRNA deadenylation-dependent decay > mRNA deadenylation > CCR4-NOT complex > component NOT4

Organism: Coffea canephora
Source: MapMan bin assignment (PLAZA 5.0)

Genes assigned to this bin (2):
- Cc01_g11820
- Cc09_g02530

Identifier: 16.4.2.1.2.6
Parent bin: RNA processing > RNA surveillance > mRNA deadenylation-dependent decay > mRNA deadenylation > CCR4-NOT complex
